Menaquinone biosynthesis in Oceanispirochaeta crateris

Class: Quinol/quinone metabolism. Proteins placed by automatic annotation (unreviewed entries).

Other members. Genes: EXM22_07595 (A0A5C1QKK9), EXM22_09445 (A0A5C1QLV2)
